plastoquinol-9 biosynthesis I

Organism: Zea mays HP301
Source: MaizeGDB_E2P2_HP301 E2P2 pathway table (computationally predicted pathway/genome database)

Reaction steps:
1. 3-(4-hydroxyphenyl)pyruvate + dioxygen => CO2 + homogentisate (EC 1.13.11.27; 4-HYDROXYPHENYLPYRUVATE-DIOXYGENASE-RXN)
   enzyme: 4-hydroxyphenylpyruvate dioxygenase, encoded by Zm00027ab236940, Zm00027ab309700
2. all-trans-nonaprenyl diphosphate + homogentisate + H+ => 2-methyl-6-all-trans-nonaprenyl-1,4-benzoquinol + CO2 + diphosphate (EC 2.5.1.117; RXN-2761)
   enzyme: homogentisate solanesyltransferase, encoded by Zm00027ab094360, Zm00027ab108150, Zm00027ab199060, Zm00027ab208290, Zm00027ab251400, Zm00027ab304650, Zm00027ab311710, Zm00027ab385220, Zm00027ab428960
3. S-adenosyl-L-methionine + 2-methyl-6-all-trans-nonaprenyl-1,4-benzoquinol => plastoquinol-9 + S-adenosyl-L-homocysteine + H+ (EC 2.1.1.295; RXN-2762)
   enzyme: 2-methyl-6-phytyl-1,4-hydroquinone methyltransferase, encoded by Zm00027ab032320

Genes (12): Zm00027ab236940, Zm00027ab309700, Zm00027ab094360, Zm00027ab108150, Zm00027ab199060, Zm00027ab208290, Zm00027ab251400, Zm00027ab304650, Zm00027ab311710, Zm00027ab385220, Zm00027ab428960, Zm00027ab032320

Identifier: PWY-1581
Synonyms: plastoquinone biosynthesis I; plastoquinone-9 biosynthesis I; plastoquinol biosynthesis I
Pathway class: Plastoquinol Biosynthesis
Evidence in the reference record: computational, experimental
References: PMID 11959123, 20400515

Summary (from the reference record of this pathway):
Plastoquinone, like ubiquinone, is a benzoquinone electron carrier. Plastoquinone is a member of the photosynthetic electron transport chain and is also a cofactor involved in the desaturation of phytoene in the synthesis of carotenoid, a photosynthetic pigment. It is found in higher plants, cyanobacteria and red, brown and green algae. Plastoquinone was isolated originally in in 1946 from alfalfa, but was not identified at the time. It was rediscovered in 1959 and its structure described in the same year (see [PMID 7022156]). The pathway for the biosynthesis of plastoquinone in plants starts with 3-(4-hydroxyphenyl)pyruvate, which is converted to homogentisate. homogentisate is a branching point in the formation of plastoquinones and tocopherols. The committed step in plastoquinone biosynthesis is condensation of homogentisate and all-trans-nonaprenyl diphosphate, which is catalyzed by homogentisate solanyltransferase. A different enzyme (homogentisate phytyltransferase) catalyzes the condensation of homogentisate with phytyl diphosphate, the committed step for biosynthesis of tocopherols (see vitamin E biosynthesis (tocopherols)). There is some indication that the pathway for plastoquinone biosynthesis in cyanobacteria may be different than that of plants. Inactivation of the cyanobacterial MONOMER-13901, which catalyzes the conversion of 3-(4-hydroxyphenyl)pyruvate to homogentisate, while abolishing tocopherol biosynthesis, had no effect on the synthesis of plastoquinone [PMID 12123828]. This finding suggests that plastoquinone may be synthesized in cyanobacteria by a different pathway. However, such an alternative pathway has not been described.
